Pathway: Tyrosine metabolism - Phytohabitans suffuscus
KEGG pathway psuu00350
Organism: Phytohabitans suffuscus (Prokaryotes > Bacteria > Actinomycetota > Phytohabitans)
Derived from the reference map by orthology, which does not show that the pathway is active here.
Class: Metabolism > Amino acid metabolism

Tyrosine degradation, tyrosine => homogentisate (module M00044, partly present):
1) L-Tyrosine <=> 3-(4-Hydroxyphenyl)pyruvate. L-Tyrosine + 2-Oxoglutarate <=> 3-(4-Hydroxyphenyl)pyruvate + L-Glutamate (R00734, EC 2.6.1.1, 2.6.1.9). Catalysed by aspartate aminotransferase: Psuf_069230; histidinol-phosphate aminotransferase: hisC (Psuf_057050), pat (Psuf_029070).
2) 3-(4-Hydroxyphenyl)pyruvate => Homogentisate. 3-(4-Hydroxyphenyl)pyruvate + Oxygen <=> Homogentisate + CO2 (R02521, EC 1.13.11.27). Catalysed by 4-hydroxyphenylpyruvate dioxygenase: Psuf_008560.
3) Homogentisate => 4-Maleylacetoacetate. Homogentisate + Oxygen <=> 4-Maleylacetoacetate (R02519, EC 1.13.11.5). Catalysed by homogentisate 1,2-dioxygenase: hmgA (Psuf_029140).
4) 4-Maleylacetoacetate => 4-Fumarylacetoacetate. Reaction R03181. No gene is listed for this step.
5) 4-Fumarylacetoacetate => Acetoacetate + Fumarate. Acetoacetate + Fumarate <=> 4-Fumarylacetoacetate + H2O (R01364, EC 3.7.1.2). Catalysed by fumarylacetoacetase: Psuf_008550.

Further reactions:
- 5-Carboxy-2-oxohept-3-enedioate => 2-Hydroxyhepta-2,4-dienedioate. 5-Carboxy-2-oxohept-3-enedioate <=> 2-Hydroxyhepta-2,4-dienedioate + CO2 (R04380, EC 4.1.1.68). Catalysed by 5-oxopent-3-ene-1,2,5-tricarboxylate decarboxylase / 2-hydroxyhepta-2,4-diene-1,7-dioate isomerase: Psuf_055530.
- 2-Hydroxyhepta-2,4-dienedioate <=> 2-Oxohept-3-enedioate. 2-Oxohept-3-enedioate <=> 2-Hydroxyhepta-2,4-dienedioate (R04134, EC 5.3.3.-). Catalysed by 5-oxopent-3-ene-1,2,5-tricarboxylate decarboxylase / 2-hydroxyhepta-2,4-diene-1,7-dioate isomerase: Psuf_055530.
- 3,4-Dihydroxyphenylacetaldehyde => 3,4-Dihydroxyphenylacetate. 3,4-Dihydroxyphenylacetaldehyde + NAD+ + H2O <=> 3,4-Dihydroxyphenylacetate + NADH + H+ (R03300, EC 1.2.1.39). Catalysed by phenylacetaldehyde dehydrogenase: Psuf_004060.
- Tyramine => 4-Hydroxyphenylacetaldehyde. Tyramine + H2O + Oxygen <=> 4-Hydroxyphenylacetaldehyde + Ammonia + Hydrogen peroxide (R02382, EC 1.4.3.21, 1.4.3.4). Catalysed by monoamine oxidase: Psuf_009390; primary-amine oxidase: Psuf_055110, Psuf_004010.
- 4-Hydroxyphenylacetaldehyde <=> 4-Hydroxyphenylacetate. 4-Hydroxyphenylacetaldehyde + NAD+ + H2O <=> 4-Hydroxyphenylacetate + NADH + H+ (R02695, EC 1.2.1.39). Catalysed by phenylacetaldehyde dehydrogenase: Psuf_004060.
- Maleylpyruvate <=> 3-Fumarylpyruvate (R03868, EC 5.2.1.4). Catalysed by maleylpyruvate isomerase: Psuf_007690.
- 3-Fumarylpyruvate => Pyruvate + Fumarate. 3-Fumarylpyruvate + H2O <=> Fumarate + Pyruvate (R01085, EC 3.7.1.5). Catalysed by acylpyruvate hydrolase: Psuf_003770.
- L-Tyrosine => 3,4-Dihydroxy-L-phenylalanine. L-Tyrosine + Hydrogen peroxide <=> 3,4-Dihydroxy-L-phenylalanine + H2O (R12611, EC 1.11.2.6). Catalysed by L-tyrosine peroxygenase: Psuf_065210.
- 2,4-Dihydroxyhept-2-enedioate => Succinate semialdehyde. Succinate semialdehyde + Pyruvate <=> 2,4-Dihydroxyhept-2-enedioate (R01647, EC 4.1.2.52). Catalysed by 4-hydroxy-2-oxoheptanedioate aldolase: Psuf_067480, hpcH (Psuf_069220), Psuf_083100, Psuf_018440.
- Succinate semialdehyde => Succinate. Succinate semialdehyde + NAD+ + H2O <=> Succinate + NADH + H+ (R00713, EC 1.2.1.16). Catalysed by succinate-semialdehyde dehydrogenase / glutarate-semialdehyde dehydrogenase: Psuf_046540, Psuf_070920, ssdA (Psuf_071220), gabD (Psuf_086320), Psuf_018430.
- Succinate semialdehyde => Succinate. Succinate semialdehyde + NADP+ + H2O <=> Succinate + NADPH + H+ (R00714, EC 1.2.1.16, 1.2.1.79). Catalysed by succinate-semialdehyde dehydrogenase / glutarate-semialdehyde dehydrogenase: Psuf_046540, Psuf_070920, ssdA, gabD, Psuf_018430.
- Dopamine => 3,4-Dihydroxyphenylacetaldehyde. Dopamine + H2O + Oxygen <=> 3,4-Dihydroxyphenylacetaldehyde + Ammonia + Hydrogen peroxide (R04300, EC 1.4.3.21, 1.4.3.4). Catalysed by monoamine oxidase: Psuf_009390; primary-amine oxidase: Psuf_055110, Psuf_004010.
- 3-Methoxytyramine => 3-Methoxy-4-hydroxyphenylacetaldehyde. 3-Methoxytyramine + H2O + Oxygen <=> 3-Methoxy-4-hydroxyphenylacetaldehyde + Hydrogen peroxide + Ammonia (R04890, EC 1.4.3.4). Catalysed by monoamine oxidase: Psuf_009390.
- L-Noradrenaline => 3,4-Dihydroxymandelaldehyde. L-Noradrenaline + H2O + Oxygen <=> 3,4-Dihydroxymandelaldehyde + Ammonia + Hydrogen peroxide (R02532, EC 1.4.3.4). Catalysed by monoamine oxidase: Psuf_009390.
- L-Normetanephrine => 3-Methoxy-4-hydroxyphenylglycolaldehyde. L-Normetanephrine + H2O + Oxygen <=> 3-Methoxy-4-hydroxyphenylglycolaldehyde + Ammonia + Hydrogen peroxide (R04893, EC 1.4.3.4). Catalysed by monoamine oxidase: Psuf_009390.
- L-Adrenaline => 3,4-Dihydroxymandelaldehyde. L-Adrenaline + H2O + Oxygen <=> 3,4-Dihydroxymandelaldehyde + Methylamine + Hydrogen peroxide (R02919, EC 1.4.3.4). Catalysed by monoamine oxidase: Psuf_009390.
- L-Metanephrine => 3-Methoxy-4-hydroxyphenylglycolaldehyde. L-Metanephrine + H2O + Oxygen <=> 3-Methoxy-4-hydroxyphenylglycolaldehyde + Hydrogen peroxide + Methylamine (R04894, EC 1.4.3.4). Catalysed by monoamine oxidase: Psuf_009390.
- (R)-3-(4-Hydroxyphenyl)lactate <=> 3-(4-Hydroxyphenyl)pyruvate. (R)-3-(4-Hydroxyphenyl)lactate + NAD+ <=> 3-(4-Hydroxyphenyl)pyruvate + NADH + H+ (R03337, EC 1.1.1.237). Catalysed by hydroxycarboxylate dehydrogenase B: Psuf_086470.
- (R)-3-(4-Hydroxyphenyl)lactate <=> 3-(4-Hydroxyphenyl)pyruvate. (R)-3-(4-Hydroxyphenyl)lactate + NADP+ <=> 3-(4-Hydroxyphenyl)pyruvate + NADPH + H+ (R03339, EC 1.1.1.237). Catalysed by hydroxycarboxylate dehydrogenase B: Psuf_086470.
- 3,4-Dihydroxyphenylethyleneglycol <=> 3,4-Dihydroxymandelaldehyde. 3,4-Dihydroxyphenylethyleneglycol + NAD+ <=> 3,4-Dihydroxymandelaldehyde + NADH + H+ (R04880, EC 1.1.1.1). Catalysed by S-(hydroxymethyl)glutathione dehydrogenase / alcohol dehydrogenase: Psuf_012150; alcohol dehydrogenase, propanol-preferring: Psuf_068470, Psuf_077100, Psuf_094090.
